UDP-alpha-D-glucuronate biosynthesis in Sphingobium wenxiniae

Class: Nucleotide-sugar biosynthesis. Proteins placed by automatic annotation (unreviewed entries).

Sub-pathway: UDP-alpha-D-glucuronate from UDP-alpha-D-glucose
Step 1 of 1: UDP-glucose 6-dehydrogenase (EC 1.1.1.22). Genes: ATN00_15765 (A0A0S3F1L0), ATN00_19915 (A0A0S3F3I2), IQ35_02505 (A0A562KBZ7), IQ35_00874 (A0A562KK86)
  UDP-alpha-D-glucose + 2 NAD(+) + H2O = UDP-alpha-D-glucuronate + 2 NADH + 3 H(+) [RHEA:23596]
